Cytosolic glycolysis

Organism: Galdieria sulphuraria
Source: Plant Reactome R-GSU-1119570; GO: glycolytic process (GO:0006096)

Inferred computationally, by protein orthology, from the curated rice pathway; names of forms and residue numbers follow that pathway's proteins.

Parent pathway: Carbohydrate metabolism

Steps (the source gives no order):

(1) alpha-D-glucose 6-phosphate <=> fructose-6-phosphate [cytosol]
Inputs: G6P
Outputs: Fru(6)P
Compartment: cytosol
Catalyst: glucose 6-phosphate isomerases, glucose-6-phosphate isomerase activity (EC 5.3.1.9)
Where:
  G6P = alpha-D-glucose 6-phosphate(2-)
  Fru(6)P = beta-D-fructofuranose 6-phosphate(2-)
  glucose 6-phosphate isomerases = any of Gasu_20100
Follows, from another pathway: Phosphoglucomutase (in Starch biosynthesis)

(2) Fructose 1,6-bisphosphate <=> dihydroxyacetone phosphate + glyceraldehyde 3-phosphate [cytosol]
Inputs: F1,6PP
Outputs: DHAP + GA3P
Compartment: cytosol
Catalyst: fructose-bisphosphate aldolase, fructose-bisphosphate aldolase activity (EC 4.1.2.13)
Where:
  F1,6PP = beta-D-fructofuranose 1,6-bisphosphate(4-)
  DHAP = glycerone phosphate(2-)
  GA3P = D-glyceraldehyde 3-phosphate(2-)
  fructose-bisphosphate aldolase = any of Gasu_01050
Leads on, in another pathway, to: Fructose-bisphosphatase (in Calvin cycle); D-glyceraldehyde 3-phosphate <=> dihydroxyacetone phosphate (in Calvin cycle)

(3) 1,3-bisphospho-D-glycerate + ADP <=> 3-phosphoglycerate + ATP [cytosol]
Inputs: 1,3BPG + ADP
Outputs: 3PG + ATP
Compartment: cytosol
Catalyst: phosphoglycerate kinase, phosphoglycerate kinase activity (EC 2.7.2.3)
Where:
  1,3BPG = 3-phosphonato-D-glyceroyl phosphate(4-)
  3PG = 3-phosphonato-D-glycerate(3-)
  phosphoglycerate kinase = any of Gasu_00270
Leads on, in another pathway, to: Glyceraldehyde-3-phosphate dehydrogenase (NAD(P)) (phosphorylating) (in Calvin cycle)

Members (3): Gasu_00270, Gasu_01050, Gasu_20100